Organism: Eubacterium minutum ATCC 700079, genome GCA_003433295.1 (Clostridia); 31 of 33 orthologous groups of one pathway present.

- RplA, Ribosomal protein L1 (COG0081): AXF21_07590 (ASS41720.1, 232 aa)
- RplB, Ribosomal protein L2 (COG0090): AXF21_04495 (ASS41215.1, 277 aa)
- RplC, Ribosomal protein L3 (COG0087): AXF21_04510 (ASS41878.1, 212 aa)
- RplD, Ribosomal protein L4 (COG0088): AXF21_04505 (ASS41217.1, 207 aa)
- RplE, Ribosomal protein L5 (COG0094): AXF21_04450 (ASS41877.1, 164 aa), AXF21_04570 (ASS41226.1, 180 aa)
- RplF, Ribosomal protein L6P/L9E (COG0097): AXF21_04435 (ASS41205.1, 181 aa), AXF21_04555 (ASS41223.1, 181 aa)
- RplI, Ribosomal protein L9 (COG0359): AXF21_05640 (ASS41404.1, 147 aa)
- RplJ, Ribosomal protein L10 (COG0244): AXF21_07595 (ASS41721.1, 214 aa)
- RplK, Ribosomal protein L11 (COG0080): AXF21_07585 (ASS41719.1, 141 aa)
- RplL, Ribosomal protein L7/L12 (COG0222): AXF21_07600 (ASS41722.1, 120 aa)
- RplM, Ribosomal protein L13 (COG0102): AXF21_07325 (ASS41682.1, 142 aa)
- RplN, Ribosomal protein L14 (COG0093): AXF21_04460 (ASS41209.1, 124 aa), AXF21_04580 (ASS41228.1, 124 aa)
- RplO, Ribosomal protein L15 (COG0200): AXF21_04415 (ASS41202.1, 146 aa)
- RplP, Ribosomal protein L16/L10AE (COG0197): AXF21_04475 (ASS41212.1, 144 aa), AXF21_04595 (ASS41231.1, 144 aa)
- RplQ, Ribosomal protein L17 (COG0203): AXF21_04365 (ASS41194.1, 113 aa)
- RplS, Ribosomal protein L19 (COG0335): AXF21_00695 (ASS40591.1, 112 aa)
- RplT, Ribosomal protein L20 (COG0292): AXF21_03935 (ASS41128.1, 119 aa)
- RplU, Ribosomal protein L21 (COG0261): AXF21_01550 (ASS40736.1, 201 aa)
- RplV, Ribosomal protein L22 (COG0091): AXF21_04485 (ASS41213.1, 112 aa)
- RplW, Ribosomal protein L23 (COG0089): AXF21_04500 (ASS41216.1, 96 aa)
- RplX, Ribosomal protein L24 (COG0198): AXF21_04455 (ASS41208.1, 101 aa), AXF21_04575 (ASS41227.1, 101 aa)
- RpmA, Ribosomal protein L27 (COG0211): AXF21_01545 (ASS40735.1, 86 aa)
- RpmB, Ribosomal protein L28 (COG0227): AXF21_01640 (ASS40752.1, 63 aa)
- RpmC, Ribosomal protein L29 (COG0255): AXF21_04470 (ASS41211.1, 67 aa), AXF21_04590 (ASS41230.1, 67 aa)
- RpmD, Ribosomal protein L30/L7E (COG1841): AXF21_04420 (ASS41203.1, 60 aa)
- RpmE, Ribosomal protein L31 (COG0254): AXF21_07285 (ASS41674.1, 66 aa)
- RpmF, Ribosomal protein L32 (COG0333): AXF21_01595 (ASS40743.1, 66 aa)
- RpmG, Ribosomal protein L33 (COG0267): AXF21_07570 (ASS41718.1, 49 aa)
- RpmH, Ribosomal protein L34 (COG0230): AXF21_05585 (ASS41395.1, 44 aa)
- RpmI, Ribosomal protein L35 (COG0291): AXF21_03940 (ASS41129.1, 66 aa)
- RpmJ, Ribosomal protein L36 (COG0257): AXF21_04390 (ASS41199.1, 37 aa)
Not found in this genome: RplR (COG0256), RplY (COG1825)

Pathway or system: Ribosome 50S subunit.
